Path2Models BMID000000140588: Ethylbenzene degradation
Organism: Frankia sp. (strain EAN1pec)
2 reactions and 8 genes.
The model assigns no subsystems; reactions are grouped by the KEGG pathway of their KEGG reaction, so a group may be only a fragment of its pathway. Arrows are two-way because the pipeline did not curate directions.

reaction | equation | compartment | EC | gene rule | PMID
MNXR59866_i: R05506 | CoA + 3-oxo-3-phenylpropionyl-CoA <=> acetyl-CoA(4-) + benzoyl-CoA | intracellular | 2.3.1.-, 2.3.1.16 | Franean1_1960 or Franean1_3017 or Franean1_3657 or Franean1_4557 or Franean1_5179 or Franean1_6477 or Franean1_7193 | -
MNXR16109_i: R05440 | H(+) + NADH(2-) + ethylbenzene + dioxygen <=> cis-1,2-dihydro-3-ethylcatechol + NAD(+) | intracellular | 1.14.12.- | Franean1_2087 | -